Thiamine diphosphate biosynthesis in Pseudoalteromonas piratica

Class: Cofactor biosynthesis. Proteins placed by automatic annotation (unreviewed entries).

Sub-pathway: thiamine phosphate from 4-amino-2-methyl-5-diphosphomethylpyrimidine and 4-methyl-5-(2-phosphoethyl)-thiazole
Step 1 of 1: thiamine phosphate synthase (EC 2.5.1.3). Genes: thiE (OM33_05300, A0A0A7EF05)
  2-(2-carboxy-4-methylthiazol-5-yl)ethyl phosphate + 4-amino-2-methyl-5-(diphosphooxymethyl)pyrimidine + 2 H(+) = thiamine phosphate + CO2 + diphosphate [RHEA:47848]
  2-[(2R,5Z)-2-carboxy-4-methylthiazol-5(2H)-ylidene]ethyl phosphate + 4-amino-2-methyl-5-(diphosphooxymethyl)pyrimidine + 2 H(+) = thiamine phosphate + CO2 + diphosphate [RHEA:47844]
  4-methyl-5-(2-phosphooxyethyl)-thiazole + 4-amino-2-methyl-5-(diphosphooxymethyl)pyrimidine + H(+) = thiamine phosphate + diphosphate [RHEA:22328]

Sub-pathway: thiamine diphosphate from thiamine phosphate
Step 1 of 1: thiamine-phosphate kinase (EC 2.7.4.16). Genes: thiL (OM33_13565, A0A0A7EHD1)
  thiamine phosphate + ATP = thiamine diphosphate + ADP [RHEA:15913]

Not placed at a step:
Member: tRNA uracil 4-sulfurtransferase (EC 2.8.1.4). Genes: thiI (OM33_00895, A0A0A7EBJ8)
  [ThiI sulfur-carrier protein]-S-sulfanyl-L-cysteine + a uridine in tRNA + 2 reduced [2Fe-2S]-[ferredoxin] + ATP + H(+) = [ThiI sulfur-carrier protein]-L-cysteine + a 4-thiouridine in tRNA + 2 oxidized [2Fe-2S]-[ferredoxin] + AMP + diphosphate [RHEA:24176]
  [ThiS sulfur-carrier protein]-C-terminal Gly-Gly-AMP + S-sulfanyl-L-cysteinyl-[cysteine desulfurase] + AH2 = [ThiS sulfur-carrier protein]-C-terminal-Gly-aminoethanethioate + L-cysteinyl-[cysteine desulfurase] + A + AMP + 2 H(+) [RHEA:43340]
Member: phosphomethylpyrimidine synthase (EC 4.1.99.17). Genes: thiC (OM33_05280, A0A0A7EF70)
  5-amino-1-(5-phospho-beta-D-ribosyl)imidazole + S-adenosyl-L-methionine = 4-amino-2-methyl-5-(phosphooxymethyl)pyrimidine + CO + 5'-deoxyadenosine + formate + L-methionine + 3 H(+) [RHEA:24840]
Member: thiazole synthase (EC 2.8.1.10). Genes: thiG (OM33_05295, A0A0A7EDB4)
  [ThiS sulfur-carrier protein]-C-terminal-Gly-aminoethanethioate + 2-iminoacetate + 1-deoxy-D-xylulose 5-phosphate = [ThiS sulfur-carrier protein]-C-terminal Gly-Gly + 2-[(2R,5Z)-2-carboxy-4-methylthiazol-5(2H)-ylidene]ethyl phosphate + 2 H2O + H(+) [RHEA:26297]
